Glycolysis / Gluconeogenesis - Streptomyces kordofanensis
KEGG pathway skor00010
Organism: Streptomyces kordofanensis (Prokaryotes > Bacteria > Actinomycetota > Streptomyces)
Projected from a reference pathway through KEGG orthologs, so not all of it need apply to this organism.
Only part of this genome's gene assignments is listed here.
Class: Metabolism > Carbohydrate metabolism

[Reactions]
- Glycerone phosphate <=> D-Glyceraldehyde 3-phosphate. D-Glyceraldehyde 3-phosphate <=> Glycerone phosphate (R01015, EC 5.3.1.1). Catalysed by triosephosphate isomerase (TIM): tpiA (LUW75_19475).
- Phosphoenolpyruvate => Pyruvate. ATP + Pyruvate <=> ADP + Phosphoenolpyruvate (R00200, EC 2.7.1.40). Catalysed by pyruvate kinase: pyk (LUW75_05635).
- D-Fructose 1,6-bisphosphate => D-Fructose 6-phosphate. D-Fructose 1,6-bisphosphate + H2O <=> D-Fructose 6-phosphate + Orthophosphate (R00762, EC 3.1.3.11). Catalysed by fructose-1,6-bisphosphatase II: glpX (LUW75_07195).
- Enzyme N6-(dihydrolipoyl)lysine <=> Enzyme N6-(lipoyl)lysine. Enzyme N6-(dihydrolipoyl)lysine + NAD+ <=> Enzyme N6-(lipoyl)lysine + NADH + H+ (R07618, EC 1.8.1.4). Catalysed by dihydrolipoyl dehydrogenase: lpdA (LUW75_12095), lpdA (LUW75_18535).
- Pyruvate <=> Phosphoenolpyruvate. ATP + Pyruvate + Orthophosphate <=> AMP + Phosphoenolpyruvate + Diphosphate (R00206, EC 2.7.9.1). Catalysed by pyruvate, orthophosphate dikinase: ppdK (LUW75_17465).
- Acetate => Acetyl-CoA. ATP + Acetate + CoA <=> AMP + Diphosphate + Acetyl-CoA (R00235, EC 6.2.1.1). Catalysed by acetyl-CoA synthetase: acs (LUW75_11015).
